Photosynthesis > photophosphorylation > ATP synthase complex > peripheral CF1 subcomplex > subunit delta
Manihot esculenta, MapMan bin assignment (MapMan store resource 540)

Identifier: 1.1.9.2.4
Parent bin: Photosynthesis > photophosphorylation > ATP synthase complex > peripheral CF1 subcomplex

Genes assigned to this bin (1):
- LOC110609980 (ATP synthase subunit delta, chloroplastic)
